Organism: Avicennia marina
Source: MapMan bin assignment (PLAZA 5.0)

Genes assigned to this bin (9):
MSTRG.11161, MSTRG.22765, MSTRG.11143, MSTRG.11894, MSTRG.1784, MSTRG.27963, MSTRG.4698, MSTRG.22748, MSTRG.5126

MapMan bin: Phytohormone action > auxin > perception and signal transduction > transcriptional co-repressor (TPL/TPR)
Identifier: 11.2.2.3
Parent bin: Phytohormone action > auxin > perception and signal transduction
